Malonyl-CoA biosynthesis in Legionella santicrucis

Class: Lipid metabolism. Proteins placed by automatic annotation (unreviewed entries).

Sub-pathway: malonyl-CoA from acetyl-CoA
Step 1 of 1: biotin carboxylase (EC 6.3.4.14). Genes: Lsan_3723 (A0A0W0Y8L4)
  N(6)-biotinyl-L-lysyl-[protein] + hydrogencarbonate + ATP = N(6)-carboxybiotinyl-L-lysyl-[protein] + ADP + phosphate + H(+) [RHEA:13501]
Step 1 of 1: acetyl-CoA carboxytransferase (EC 2.1.3.15). Genes: accA (Lsan_2756, A0A0W0YIY1), accD (Lsan_1978, A0A0W0YVE7)
  N(6)-carboxybiotinyl-L-lysyl-[protein] + acetyl-CoA = N(6)-biotinyl-L-lysyl-[protein] + malonyl-CoA [RHEA:54728]
